Thiamine diphosphate biosynthesis in Roseinatronobacter thiooxidans

Class: Cofactor biosynthesis. Proteins placed by automatic annotation (unreviewed entries).

Member: thiazole synthase (EC 2.8.1.10). Genes: thiG (LY56_01712, A0A2W7QAH6)
  [ThiS sulfur-carrier protein]-C-terminal-Gly-aminoethanethioate + 2-iminoacetate + 1-deoxy-D-xylulose 5-phosphate = [ThiS sulfur-carrier protein]-C-terminal Gly-Gly + 2-[(2R,5Z)-2-carboxy-4-methylthiazol-5(2H)-ylidene]ethyl phosphate + 2 H2O + H(+) [RHEA:26297]
Member: aminopyrimidine aminohydrolase (EC 3.5.99.2). Genes: LY56_01708 (A0A2W7QAK7)
  4-amino-5-aminomethyl-2-methylpyrimidine + H2O = 4-amino-5-hydroxymethyl-2-methylpyrimidine + NH4(+) [RHEA:31799]
  thiamine + H2O = 5-(2-hydroxyethyl)-4-methylthiazole + 4-amino-5-hydroxymethyl-2-methylpyrimidine + H(+) [RHEA:17509]
Other members. Genes: LY56_01715 (A0A2W7QBW4)
